Protein ubiquitination in Neolamprologus brichardi

Class: Protein modification. Proteins placed by automatic annotation (unreviewed entries).

Member: small monomeric GTPase (EC 3.6.5.2). Genes: ENSNBRG00000001952.1 (A0A3Q4G2E3), RAB40C (A0A3Q4GPS9), ENSNBRG00000021497.1 (A0A3Q4IBI6)
  GTP + H2O = GDP + phosphate + H(+) [RHEA:19669]
Member: non-specific serine/threonine protein kinase (EC 2.7.11.1). Genes: ENSNBRG00000016036.1 (A0A3Q4HTV4)
  L-threonyl-[protein] + ATP = O-phospho-L-threonyl-[protein] + ADP + H(+) [RHEA:46608]
  L-seryl-[protein] + ATP = O-phospho-L-seryl-[protein] + ADP + H(+) [RHEA:17989]
Other members. Genes: ENSNBRG00000000055.1 (A0A3Q4FWV4), ENSNBRG00000000827.1 (A0A3Q4FYW5), ENSNBRG00000000627.1 (A0A3Q4FZE3), ENSNBRG00000001063.1 (A0A3Q4FZZ1), ENSNBRG00000001207.1 (A0A3Q4G051), ENSNBRG00000002210.1 (A0A3Q4G356), ENSNBRG00000002476.1 (A0A3Q4G3Y1), ENSNBRG00000002785.1 (A0A3Q4G4Y5), ENSNBRG00000002270.1 (A0A3Q4G986), ENSNBRG00000004542.1 (A0A3Q4GA22), ENSNBRG00000002608.1 (A0A3Q4GA84), SMURF2 (A0A3Q4GD34), ENSNBRG00000005306.1 (A0A3Q4GDR0), ENSNBRG00000005469.1 (A0A3Q4GEA0), ENSNBRG00000003869.1 (A0A3Q4GEA7), ENSNBRG00000005820.1 (A0A3Q4GFL9), ENSNBRG00000006179.1 (A0A3Q4GGC6), ENSNBRG00000004768.1 (A0A3Q4GHH1), ENSNBRG00000006782.1 (A0A3Q4GIB8), ENSNBRG00000002384.1 (A0A3Q4GJ62), ENSNBRG00000005302.1 (A0A3Q4GJE1), ENSNBRG00000007125.1 (A0A3Q4GJP9), ENSNBRG00000002560.1 (A0A3Q4GJY9), ENSNBRG00000007238.1 (A0A3Q4GK00), ENSNBRG00000003136.1 (A0A3Q4GL37), ENSNBRG00000008198.1 (A0A3Q4GLZ6), RNF168 (A0A3Q4GM82), ENSNBRG00000006344.1 (A0A3Q4GN79), ENSNBRG00000006517.1 (A0A3Q4GNC9), ENSNBRG00000008874.1 (A0A3Q4GNZ9), ENSNBRG00000008573.1 (A0A3Q4GPS1), ENSNBRG00000004489.1 (A0A3Q4GQM8), ENSNBRG00000004641.1 (A0A3Q4GR58), ENSNBRG00000004794.1 (A0A3Q4GRM7), ENSNBRG00000009727.1 (A0A3Q4GRU9), ENSNBRG00000009906.1 (A0A3Q4GSE7), ENSNBRG00000009554.1 (A0A3Q4GT26), ENSNBRG00000005231.1 (A0A3Q4GT31), ENSNBRG00000005282.1 (A0A3Q4GT59), ENSNBRG00000009651.1 (A0A3Q4GTS2), ENSNBRG00000006032.1 (A0A3Q4GVK9), ENSNBRG00000010334.1 (A0A3Q4GW03), ENSNBRG00000010946.1 (A0A3Q4GW08), ENSNBRG00000010415.1 (A0A3Q4GW92), ENSNBRG00000006357.1 (A0A3Q4GWM4), SPOP (A0A3Q4GWZ0), ENSNBRG00000006476.1 (A0A3Q4GX08), ENSNBRG00000009166.1 (A0A3Q4GX64), ENSNBRG00000006618.1 (A0A3Q4GXG9), ENSNBRG00000010817.1 (A0A3Q4GXQ6), ENSNBRG00000006899.1 (A0A3Q4GYF2), ENSNBRG00000007078.1 (A0A3Q4GYU1), ENSNBRG00000007146.1 (A0A3Q4GZ35), ENSNBRG00000010361.1 (A0A3Q4H0M4), ENSNBRG00000007846.1 (A0A3Q4H1E3), ENSNBRG00000011953.1 (A0A3Q4H1E4), ENSNBRG00000008103.1 (A0A3Q4H263), ENSNBRG00000012894.1 (A0A3Q4H2I8), ENSNBRG00000008245.1 (A0A3Q4H2M3), ENSNBRG00000012928.1 (A0A3Q4H2M4), ENSNBRG00000012382.1 (A0A3Q4H340), ENSNBRG00000013257.1 (A0A3Q4H3V6), ENSNBRG00000009234.1 (A0A3Q4H617), ENSNBRG00000013439.1 (A0A3Q4H6K7), ENSNBRG00000009911.1 (A0A3Q4H8B8), ENSNBRG00000015117.1 (A0A3Q4H9J2), ENSNBRG00000015082.1 (A0A3Q4H9J4), ENSNBRG00000012959.1 (A0A3Q4H9K5), ENSNBRG00000015095.1 (A0A3Q4H9R1), ENSNBRG00000013020.1 (A0A3Q4H9R6), ENSNBRG00000013221.1 (A0A3Q4HAC3), ENSNBRG00000013260.1 (A0A3Q4HAI1), ENSNBRG00000010515.1 (A0A3Q4HAJ9), ENSNBRG00000015437.1 (A0A3Q4HAW5), ENSNBRG00000015724.1 (A0A3Q4HBG4), ENSNBRG00000010927.1 (A0A3Q4HBS4), ENSNBRG00000016601.1 (A0A3Q4HEF1), ENSNBRG00000011855.1 (A0A3Q4HET1), ENSNBRG00000015824.1 (A0A3Q4HF67), ENSNBRG00000011996.1 (A0A3Q4HF70), ENSNBRG00000015163.1 (A0A3Q4HH02), ENSNBRG00000017619.1 (A0A3Q4HI13), ENSNBRG00000016700.1 (A0A3Q4HIK5), ENSNBRG00000015678.1 (A0A3Q4HIM9), ENSNBRG00000016825.1 (A0A3Q4HIT3), ENSNBRG00000015907.1 (A0A3Q4HJE9), ENSNBRG00000016460.1 (A0A3Q4HL54), ENSNBRG00000018399.1 (A0A3Q4HL76), ENSNBRG00000019129.1 (A0A3Q4HNB2), ENSNBRG00000019246.1 (A0A3Q4HNS0), ENSNBRG00000017227.1 (A0A3Q4HNT5), ENSNBRG00000014552.1 (A0A3Q4HNU6), ENSNBRG00000018285.1 (A0A3Q4HNX8), ENSNBRG00000019353.1 (A0A3Q4HP06), CUL3 (A0A3Q4HP35), ENSNBRG00000019703.1 (A0A3Q4HQ34), ENSNBRG00000018716.1 (A0A3Q4HQP6), ENSNBRG00000019518.1 (A0A3Q4HTJ3), ENSNBRG00000020756.1 (A0A3Q4HTL2), ENSNBRG00000019616.1 (A0A3Q4HTV7), ENSNBRG00000018738.1 (A0A3Q4HU09), ENSNBRG00000016380.1 (A0A3Q4HUV3), ENSNBRG00000016612.1 (A0A3Q4HVJ4), ENSNBRG00000016689.1 (A0A3Q4HVX8), ENSNBRG00000019477.1 (A0A3Q4HWH7), ENSNBRG00000019604.1 (A0A3Q4HWV2), ENSNBRG00000019746.1 (A0A3Q4HX77), ENSNBRG00000019781.1 (A0A3Q4HXA6), ENSNBRG00000020607.1 (A0A3Q4HXN4), ENSNBRG00000019999.1 (A0A3Q4HY26), ENSNBRG00000022741.1 (A0A3Q4I0H9), ENSNBRG00000020798.1 (A0A3Q4I0R8), ENSNBRG00000021690.1 (A0A3Q4I1C7), ENSNBRG00000021390.1 (A0A3Q4I2S0), ENSNBRG00000018939.1 (A0A3Q4I3J5), ENSNBRG00000021760.1 (A0A3Q4I4A5), ENSNBRG00000022573.1 (A0A3Q4I4M4), ENSNBRG00000019725.1 (A0A3Q4I668), ENSNBRG00000023746.1 (A0A3Q4I881), ENSNBRG00000024112.1 (A0A3Q4I9B5), ENSNBRG00000020885.1 (A0A3Q4I9Y1), ENSNBRG00000024076.1 (A0A3Q4IBF2), RNF8 (A0A3Q4ID06), ENSNBRG00000022477.1 (A0A3Q4IDS5), ENSNBRG00000022916.1 (A0A3Q4IEN6), ENSNBRG00000001229.1 (A0A3Q4M3Q0), ENSNBRG00000001784.1 (A0A3Q4M4P4), ENSNBRG00000003724.1 (A0A3Q4M914), ENSNBRG00000003973.1 (A0A3Q4M9M0), ENSNBRG00000004551.1 (A0A3Q4MAR7), ENSNBRG00000006919.1 (A0A3Q4MFN3), ENSNBRG00000007300.1 (A0A3Q4MGA8), ENSNBRG00000007808.1 (A0A3Q4MH19), ENSNBRG00000007986.1 (A0A3Q4MHA3), ENSNBRG00000008457.1 (A0A3Q4MI00), ENSNBRG00000008613.1 (A0A3Q4MI74), ENSNBRG00000009106.1 (A0A3Q4MJ36), ENSNBRG00000009146.1 (A0A3Q4MJ46), ENSNBRG00000011324.1 (A0A3Q4MML8), ENSNBRG00000011336.1 (A0A3Q4MMP9), ENSNBRG00000011582.1 (A0A3Q4MN13), ENSNBRG00000011878.1 (A0A3Q4MNW4), ENSNBRG00000012542.1 (A0A3Q4MPX0), ENSNBRG00000013938.1 (A0A3Q4MS37), ENSNBRG00000014339.1 (A0A3Q4MSX3), ENSNBRG00000014429.1 (A0A3Q4MT25), ENSNBRG00000014785.1 (A0A3Q4MTV3), ENSNBRG00000015685.1 (A0A3Q4MVF0), ENSNBRG00000015735.1 (A0A3Q4MVI0), ENSNBRG00000016111.1 (A0A3Q4MW97), ENSNBRG00000017288.1 (A0A3Q4MYK9), ENSNBRG00000017555.1 (A0A3Q4MZ43), ENSNBRG00000017974.1 (A0A3Q4MZV8), ENSNBRG00000018305.1 (A0A3Q4N0K6), ENSNBRG00000019321.1 (A0A3Q4N2H6), ENSNBRG00000021677.1 (A0A3Q4N6Y0)
